Organism: Homo sapiens
Evidence: text mining, prediction, high-throughput screens or automatic expansion of pathway diagrams; not curated as such by hand

Text-mined or predicted regulation:
1. CTCF (Transcriptional repressor CTCF) regulates transcription of [this gene product] [PAZAR, DoRothEA confidence D; PMID 21795385]
2. MITF (Microphthalmia-associated transcription factor) regulates transcription of [this gene product] [PAZAR, DoRothEA confidence D; PMID 21258399]
3. SP1 (Transcription factor Sp1) induces transcription of [this gene product] [ExTRI; PMID 7622044]
4. Transcription factors without a cited paper, each regulates transcription of [this gene product]: E2F6 [ENCODE-proximal]; EGR1, FOS, SPI1, TFAP2C [PAZAR, DoRothEA confidence D]; NPAS2 [ARACNe-GTEx, KEGG, DoRothEA confidence D]; SETDB1 [ENCODE-proximal, ReMap, DoRothEA confidence D]; THAP1 [ReMap, DoRothEA confidence D]

Target: PER3
Identifier: P56645
Protein name: Period circadian protein homolog 3